Organism: Streptococcus pneumoniae TIGR4
Source: SPNE170187Cyc 17.0 (computationally predicted pathway/genome database)

Reactions in order:
1. β-D-glucose + ATP => H+ + β-D-glucose 6-phosphate + ADP (EC 2.7.1.2)
   enzyme: glucokinase, encoded by SP_0668; located in cytoplasm
2. β-D-glucose 6-phosphate <=> D-fructose 6-phosphate (EC 5.3.1.9)
   no enzyme is linked to this step in the database
3. ATP + D-fructose 6-phosphate => H+ + ADP + fructose-1,6-bisphosphate (EC 2.7.1.11)
   enzyme: 6-phosphofructokinase, encoded by pfkA (SP_0896); located in cytoplasm
4. fructose-1,6-bisphosphate => dihydroxyacetone phosphate + D-glyceraldehyde 3-phosphate (EC 4.1.2.13)
   enzyme: fructose-bisphosphate aldolase, encoded by SP_0605; located in cytoplasm
5. dihydroxyacetone phosphate <=> D-glyceraldehyde 3-phosphate (EC 5.3.1.1)
   enzyme: triosephosphate isomerase, encoded by tpiA (SP_1574); located in cytoplasm
6. D-glyceraldehyde 3-phosphate + phosphate + NAD+ => H+ + 1,3-bisphospho-D-glycerate + NADH (EC 1.2.1.12)
   no enzyme is linked to this step in the database
   follows step 4
7. 1,3-bisphospho-D-glycerate + ADP <=> 3-phospho-D-glycerate + ATP (EC 2.7.2.3)
   enzyme: phosphoglycerate kinase, encoded by pgk (SP_0499); located in cytoplasm
8. 3-phospho-D-glycerate => 2-phospho-D-glycerate (EC 5.4.2.1)
   enzyme: phosphoglycerate mutase, encoded by SP_0984, SP_0240; located in cytoplasm
   enzyme: phosphoglyceromutase, encoded by gpmA (SP_1655); located in cytoplasm
9. 2-phospho-D-glycerate => phosphoenolpyruvate + H2O (EC 4.2.1.11)
   enzyme: phosphopyruvate hydratase, encoded by eno (SP_1128); located in cytoplasm
10. H+ + phosphoenolpyruvate + ADP <=> pyruvate + ATP (EC 2.7.1.40)
   enzyme: pyruvate kinase, encoded by SP_0897; located in cytoplasm

Genes (13): SP_0668, pfkA, SP_0605, tpiA, pgk, SP_0984, gpmA, SP_0240, eno, SP_0897, pgi, SP_1119, SP_2012

This is the pathway glycolysis III (glucokinase)

Identifier: ANAGLYCOLYSIS-PWY
Synonyms: anaerobic glycolysis; Embden-Meyerhof-Parnas pathway; EMP pathway
Pathway class: Glycolysis
Evidence: computational
